EMBL GEMs Spirosoma rigui KCTC 12531, a genome-scale metabolic model of Spirosoma rigui KCTC 12531: subsystems with one or two reactions
The model file names no subsystems; reactions are grouped by the subsystem or pathway that their identifiers have in BiGG, VMH, KEGG or MetaCyc, so a group may be only a fragment of its pathway.

Ubiquinone and other terpenoid-quinone biosynthesis
- 2-Oxoglutarate + H+ + Isochorismate → 2-Succinyl-6-hydroxy-2,4-cyclohexadiene-1-carboxylate + CO2 + Pyruvate in the cytosol. 2 succinyl 6 hydroxy 2 4 cyclohexadiene 1 carboxylate synthase (EC 2.2.1.9, 2.5.1.64, 4.1.1.71), encoded by menD [WP_080239981_1].

Benzoate degradation
- Coenzyme A + 3-Oxoadipyl-CoA → Acetyl-CoA + Succinyl-CoA in the cytosol. 3-oxoadipyl-CoA thiolase (EC 2.3.1.174), no gene assigned.

Urea cycle and metabolism of amino groups
- 4-Aminobutanal + H2O + Nicotinamide adenine dinucleotide phosphate → 4-Aminobutanoate + 2 H+ + Nicotinamide adenine dinucleotide phosphate - reduced in the cytosol. 4-Aminobutyraldehyde:NAD+ oxidoreductase (EC 1.2.1.3), encoded by B5M14_RS21200 [WP_080240882_1].

Carbohydrate Metabolism
- (S)-2-Acetolactate + H+ → CO2 + R Acetoin in the cytosol. Acetolactate decarboxylase (EC 4.1.1.5), no gene assigned.

Fatty Acid Degradation
- Crotonoyl-CoA + H+ + Nicotinamide adenine dinucleotide - reduced → Butanoyl-CoA + Nicotinamide adenine dinucleotide in the cytosol. Acyl-CoA dehydrogenase (butanoyl-CoA) (EC 1.3.99.2), encoded by B5M14_RS03720 [WP_080237440_1] or WP_080237484.1 or B5M14_RS08560 [WP_080238548_1] or B5M14_RS22120 [WP_080241119_1].
- H+ + Trans-Hex-2-enoyl-CoA + Nicotinamide adenine dinucleotide - reduced → Hexanoyl-CoA (n-C6:0CoA) + Nicotinamide adenine dinucleotide in the cytosol. Acyl-CoA dehydrogenase (hexanoyl-CoA) (EC 1.3.1.44), encoded by WP_080237484.1 or B5M14_RS08560 [WP_080238548_1].

Propanoate metabolism
- ATP + Coenzyme A + Propionate (n-C3:0) → AMP + Propanoyl-CoA + Diphosphate in the cytosol. Acetyl-CoA synthase (propionate) (EC 6.2.1.17), encoded by B5M14_RS00700 [WP_080236722_1] or B5M14_RS00785 [WP_080236752_1].
- ATP + Bicarbonate + Propanoyl-CoA → ADP + H+ + (S)-Methylmalonyl-CoA + Phosphate in the cytosol. Propionyl-CoA carboxylase (EC 6.4.1.3), encoded by B5M14_RS14160 [WP_080239547_1] or (B5M14_RS14160 [WP_080239547_1] and B5M14_RS17350 [WP_080240129_1]).

Pyruvate Met
- Acetyl phosphate + H2O → Acetate + H+ + Phosphate in the cytosol. Acylphosphatase (2) (EC 3.6.1.7), encoded by B5M14_RS03725 [WP_080237441_1].

Nucleotides
- DAMP + DATP ⇌ 2 DADP in the cytosol. Adenylate kinase (d form), encoded by B5M14_RS03635 [WP_080237423_1].
- ATP + H+ + Sulfate → Adenosine 5'-phosphosulfate + Diphosphate in the cytosol. Sulfate adenylyltransferase (EC 2.7.7.4), encoded by cysN [WP_080240086_1] and cysD [WP_080241699_1].

Transport of unknown mechanism
- Acetamide [extracellular space] ⇌ Acetamide [cytosol]. Acetamide transport, extracellular, no gene assigned.

Coenzymes and prosthetic groups
- 5-amino-1-(5-phospho-D-ribosyl)imidazole + H2O → 4-Amino-5-hydroxymethyl-2-methylpyrimidine + Glycolaldehyde + 0.5 O2 + Phosphate in the cytosol. 4 amino 5 hydroxymethyl 2 methylpyrimidine synthetase, encoded by thiC [WP_080241378_1].

IMP Biosynthesis
- 5-amino-1-(5-phospho-D-ribosyl)imidazole + CO2 ⇌ 5-amino-1-(5-phospho-D-ribosyl)imidazole-4-carboxylate + H+ in the cytosol. Phosphoribosylaminoimidazole carboxylase (EC 4.1.1.21), encoded by purE [WP_080237178_1] and WP_080238966.1.

Stickland Reaction
- 2-Oxoglutarate + D-Alanine ⇌ D-Glutamate + Pyruvate in the cytosol. D-alanine transaminase (EC 2.6.1.21), encoded by B5M14_RS05450 [WP_080237746_1].

Glycerolipid metabolism
- D-Glyceraldehyde + H+ + Nicotinamide adenine dinucleotide phosphate - reduced → Glycerol + Nicotinamide adenine dinucleotide phosphate in the cytosol. Alcohol dehydrogenase  glycerol  NADP (EC 1.1.1.72), encoded by B5M14_RS09280 [WP_080238684_1] or B5M14_RS10370 [WP_080238877_1].
- D-Glyceraldehyde + H2O + Nicotinamide adenine dinucleotide → (R)-Glycerate + 2 H+ + Nicotinamide adenine dinucleotide - reduced in the cytosol. D-Glyceraldehyde dehydrogenase (EC 1.2.1.3), encoded by B5M14_RS15620 [WP_080239806_1] or B5M14_RS21200 [WP_080240882_1].

Redox Metabolism
- Hydrogen peroxide + Methanol → Formaldehyde + 2 H2O in the cytosol. Peroxidase (multiple substrates) (EC 1.11.1.7), encoded by katG [WP_080239727_1].
- Formaldehyde + H2O + Nicotinamide adenine dinucleotide → Formate + 2 H+ + Nicotinamide adenine dinucleotide - reduced in the cytosol. Aldehyde dehydrogenase  formaldehyde  NAD (EC 1.2.1.46), encoded by B5M14_RS03925 [WP_080237479_1] or B5M14_RS15620 [WP_080239806_1].

Starch metabolism
- 199 H2O + Amylose (n=300 repeat units, alpha-1,4-glc) → 100 D-Glucose + 100 Maltose in the extracellular space. Amylose hydrolysis by alpha-1,4-amylase, encoded by B5M14_RS21400 [WP_080240945_1].

Phenylalanine, tyrosine and tryptophan biosynthesis
- Chorismate + Ammonium → Anthranilate + H+ + H2O + Pyruvate in the cytosol. Anthranilate synthase 2 (EC 4.1.3.27), encoded by B5M14_RS04725 [WP_080237612_1] and B5M14_RS22005 [WP_080241098_1].

Glycine, serine and threonine metabolism
- Betaine aldehyde + H2O + Nicotinamide adenine dinucleotide → Glycine betaine + 2 H+ + Nicotinamide adenine dinucleotide - reduced in the cytosol. Betaine-aldehyde dehydrogenase (EC 1.2.1.8), encoded by B5M14_RS15515 [WP_080239786_1].
- Glycine + H+ + Lipoylprotein → CO2 + S Aminomethyldihydrolipoylprotein in the cytosol. Glycine-cleavage complex (EC 1.4.4.2), no gene assigned.

Alternate Carbon and Nitrogen source, Amines and Polyamines Metabolism
- Betaine aldehyde + H2O + Nicotinamide adenine dinucleotide phosphate → Glycine betaine + 2 H+ + Nicotinamide adenine dinucleotide phosphate - reduced in the cytosol. Betaine-aldehyde dehydrogenase (EC 1.2.1.8), encoded by B5M14_RS15515 [WP_080239786_1].
- H2O + Choline sulfate → Choline + H+ + Sulfate in the cytosol. CHOLINE-SULFATASE-RXN (EC 3.1.6.6), encoded by B5M14_RS23235 [WP_080241319_1].

Transport, ABC system
- ATP [cytosol] + H2O [cytosol] + Choline sulfate [periplasm] → ADP [cytosol] + H+ [cytosol] + Phosphate [cytosol] + Choline sulfate [cytosol]. Choline sulfate ABC transporter, no gene assigned.

Purine metabolism
- ATP + Deoxyadenosine → ADP + DAMP + H+ in the cytosol. Deoxyadenosine kinase (EC 2.7.1.76), encoded by B5M14_RS18335 [WP_080240302_1].

Folate biosynthesis
- Dihydroneopterin → Glycolaldehyde + 2 Amino 4 hydroxy 6 hydroxymethyl 7 8 dihydropteridine in the cytosol. Dihydroneopterin aldolase, encoded by folB [WP_080237248_1].
- Chorismate + Ammonium → 4-amino-4-deoxychorismate + H2O in the cytosol. PABB (EC 2.6.1.85), encoded by pabB [WP_080239135_1].

UTP/CTP de novo Synthesis
- (S)-Dihydroorotate + Menaquinone 6 ⇌ Orotate + Menaquinol 6 in the cytosol. DHORD3 (EC 1.3.3.1), encoded by B5M14_RS02510 [WP_080241476_1].

Tetrahydrobiopterin
- H+ + Nicotinamide adenine dinucleotide - reduced + 6,7-Dihydrobiopterin → Nicotinamide adenine dinucleotide + Tetrahydrobiopterin in the cytosol. 6,7-dihydropteridine reductase (EC 1.5.1.34), encoded by B5M14_RS07305 [WP_080238259_1].

Polyprenyl Metabolism
- Farnesyl diphosphate + 7 Isopentenyl diphosphate → 7 Diphosphate + All trans Decaprenyl diphosphate in the cytosol. Decaprenyl synthase (EC 2.5.1.91), encoded by uppS [WP_080237207_1].
- Isopentenyl diphosphate + All trans Decaprenyl diphosphate → Diphosphate + Undecaprenyl diphosphate in the cytosol. Undecaprenyl-diphosphate synthase, encoded by uppS [WP_080237207_1].

Fatty acid activation
- ATP + Coenzyme A + Hexadecanoate (n-C16:0) → AMP + Palmitoyl-CoA (n-C16:0CoA) + Diphosphate in the cytosol. Fatty acid  CoA ligase  hexadecanoate (EC 6.2.1.3), encoded by B5M14_RS12995 [WP_080239335_1].

Fatty Acid Metabolism
- ATP + 7 Coenzyme A + 6 Flavin adenine dinucleotide oxidized + 6 H2O + 6 Nicotinamide adenine dinucleotide + Tetradecanoate (n-C14:0) → 7 Acetyl-CoA + AMP + 6 Flavin adenine dinucleotide reduced + 6 H+ + 6 Nicotinamide adenine dinucleotide - reduced + Diphosphate in the cytosol. Fatty acid oxidation (tetradecanoate), no gene assigned.
- 3 H+ + Malonyl-CoA + 2 Nicotinamide adenine dinucleotide phosphate - reduced + Octadecanoate (n-C18:0) → CO2 + Coenzyme A + H2O + 2 Nicotinamide adenine dinucleotide phosphate + Arachidic acid in the cytosol. FAS200, no gene assigned.

Methane metabolism
- Formate + Nicotinamide adenine dinucleotide → CO2 + Nicotinamide adenine dinucleotide - reduced in the cytosol. Formate dehydrogenase (EC 1.2.1.2), encoded by B5M14_RS09945 [WP_080238803_1] and fdhD [WP_080239216_1].

Wood Ljungadhl Pathway
- CO2 + H+ + Ferredoxin (reduced form 4:2) → Formate + Ferredoxin (oxidized form 4:2) in the cytosol. Formate Dehydrogenase(Ferredoxin dependent), encoded by B5M14_RS16555 [WP_080239980_1].
- H+ + 5,10-Methylenetetrahydrofolate + 2 Nicotinamide adenine dinucleotide - reduced + Ferredoxin (oxidized form 4:2) ⇌ 5-Methyltetrahydrofolate + 2 Nicotinamide adenine dinucleotide + Ferredoxin (reduced form 4:2) in the cytosol. 5,10-methylenetetrahydrofolate reductase (Ferredoxin) Electron bifurcating, no gene assigned.

Glycolysis
- Flavin adenine dinucleotide oxidized [cytosol] + D-Gluconate [periplasm] ⇌ Flavin adenine dinucleotide reduced [cytosol] + 2-Dehydro-D-gluconate [periplasm]. GADktpp (EC 1.1.99.3), encoded by B5M14_RS06185 [WP_080237893_1] and B5M14_RS16450 [WP_080239960_1].

Putative Transporters
- D-Galactarate [extracellular space] + H+ [extracellular space] ⇌ D-Galactarate [cytosol] + H+ [cytosol]. D-galactarte transport via proton symport, reversible, no gene assigned.

Galactose metabolism
- Alpha-D-Galactose 1-phosphate + H+ + UTP ⇌ Diphosphate + UDPgalactose in the cytosol. Galactose 1 phosphate uridylyltransferase (EC 2.7.7.64), no gene assigned.
- H2O + Raffinose → D-Galactose + Sucrose in the cytosol. Raffinose galactohydrolase (EC 3.2.1.22), encoded by B5M14_RS00715 [WP_080236728_1].

One carbon pool by folate
- 5,6,7,8-Tetrahydrofolate + S Aminomethyldihydrolipoylprotein → 5,10-Methylenetetrahydrofolate + Ammonium + Dihydrolipolprotein in the cytosol. Glycine cleavage complex (EC 2.1.2.10), encoded by gcvT [WP_080238436_1] or (gcvT [WP_080238436_1] and gcvH [WP_080241219_1]).

Glucan Metabolism
- 3 H2O + Beta-1,3/1,4-glucan (Barley, n=4, Glc beta1->3,4 Glc) → 4 D-Glucose in the cytosol. Glucan hydrolysis by beta-1,4- and beta-1,3 glucosidase, encoded by WP_080239510.1 or B5M14_RS23380 [WP_080241346_1].
- 5 H2O + Beta-1,3/1,4-glucan (Barley, n=6, Glc beta1->3,4 Glc) → 6 D-Glucose in the cytosol. Glucan hydrolysis by beta-1,4- and beta-1,3 glucosidase, encoded by WP_080239510.1 or B5M14_RS23380 [WP_080241346_1].

Glyoxylate Metabolism
- ATP + (R)-Glycerate → 3-Phospho-D-glycerate + ADP + H+ in the cytosol. Glycerate kinase (EC 2.7.1.31), no gene assigned.

Glycogen Metabolism
- 1124 H2O + Glycogen (n=1500 repeat units) (glc alpha 1,4/6 glc) → 750 D-Glucose + 375 Maltose in the extracellular space. Glycogen hydrolysis by samylases, encoded by B5M14_RS21400 [WP_080240945_1].

Glutathione metabolism
- 2 Reduced glutathione + Hydrogen peroxide → Oxidized glutathione + 2 H2O in the cytosol. Glutathione peridoxase (EC 1.11.1.9), encoded by B5M14_RS12120 [WP_080239172_1].
- ATP + 2 H2O + 5-Oxoproline → ADP + L-Glutamate + H+ + Phosphate in the cytosol. 5-Oxoproline amidohydrolase (ATP-hydrolysing) (ir) (EC 3.5.2.9), encoded by B5M14_RS21545 [WP_080240996_1].

ICIT transport
- H+ [extracellular space] + Isocitrate [extracellular space] ⇌ H+ [cytosol] + Isocitrate [cytosol]. Isocitrate transport inout via proton symport, encoded by B5M14_RS19275 [WP_080240474_1].

Fatty acid elongation
- Acetyl-CoA + 20 H+ + 7 Malonyl-CoA + 14 Nicotinamide adenine dinucleotide phosphate - reduced → 7 CO2 + 8 Coenzyme A + 6 H2O + Hexadecanoate (n-C16:0) + 14 Nicotinamide adenine dinucleotide phosphate in the cytosol. B-ketoacyl synthetase (palmitate, n-C16:0) (EC 2.3.1.85), encoded by fabF [WP_080237457_1] and B5M14_RS05540 [WP_080237762_1].

Respiratory chain
- D-Lactate + Menaquinone 6 → Pyruvate + Menaquinol 6 in the cytosol. LDH D1, encoded by B5M14_RS03475 [WP_080241488_1].

Laminarine Metabolism
- H2O + Laminaribiose → 2 D-Glucose in the cytosol. Laminaribiase, encoded by B5M14_RS23380 [WP_080241346_1].
- 14 H2O + Laminarin (n=30 repeat units, beta -1,3 glc) → 15 Laminaribiose in the extracellular space. Laminarinase (extracellular), encoded by WP_080239510.1.

Photosynthesis
- H+ + Nicotinamide adenine dinucleotide phosphate - reduced + 0.5 O2 → H2O + Nicotinamide adenine dinucleotide phosphate in the cytosol. Mehler reaction (EC 1.6.3.2), encoded by B5M14_RS06710 [WP_080238067_1].

Inositol phosphate metabolism
- D-Glucose 6-phosphate → 1D-myo-Inositol 1-phosphate in the cytosol. Myo Inositol 1 phosphate synthase (EC 5.5.1.4), encoded by B5M14_RS14065 [WP_080239531_1].

1 2 Propanediol Catabolism
- Coenzyme A + Nicotinamide adenine dinucleotide + Propanal ⇌ H+ + Nicotinamide adenine dinucleotide - reduced + Propanoyl-CoA in the cytosol. Methylmalonate-semialdehyde dehydrogenase (propanol) (EC 1.2.1.87), no gene assigned.

Nicotinate and nicotinamide metabolism
- H+ + Nicotinate + 5-Phospho-alpha-D-ribose 1-diphosphate → Nicotinate D-ribonucleotide + Diphosphate in the cytosol. NAPRTase (EC 2.4.2.11), encoded by B5M14_RS11550 [WP_080239080_1].

Other
- H+ + Ammonia ⇌ Ammonium in the cytosol. Ammomnium proton dissociation, spontaneous (no gene).

Biomass and maintenance functions
- ATP + H2O → ADP + H+ + Phosphate in the cytosol. Nucleoside-triphosphatase (ATP) (EC 3.6.4.9), encoded by rsgA [WP_080237252_1] or dnaK [WP_080239995_1] or ftsH [WP_080241001_1].
- ATP + H2O → ADP + H+ + Phosphate in the cytosol. ATP maintenance requirement (EC 3.6.1.15, 3.6.1.3, 3.6.1.5), spontaneous (no gene).

Gluconeogenesis
- H+ + Pyruvate + Lipoamide → CO2 + S-Acetyldihydrolipoamide in the cytosol. Pyruvate dehydrogenase (lipoamide) (EC 1.2.4.1), encoded by lpdA [WP_080238276_1].
- Coenzyme A + S-Acetyldihydrolipoamide ⇌ Acetyl-CoA + Dihydrolipoamide in the cytosol. Pyruvate dehydrogenase (dihydrolipoamide) reversible (EC 2.3.1.12), no gene assigned.

Homogentisate Pathway
- O2 + L-Phenylalanine + Tetrahydrobiopterin → H2O + L-Tyrosine + 6,7-Dihydrobiopterin in the cytosol. L-Phenylalanine,tetrahydrobiopterin:oxygen oxidoreductase (4-hydroxylating) Phenylalanine, tyrosine and tryptophan biosynthesis EC:1.14.16.1, encoded by phhA [WP_080238641_1].

Respiration
- ATP + Diphosphate → ADP + Inorganic triphosphate in the cytosol. Polyphosphate kinase, encoded by B5M14_RS04125 [WP_080237516_1] or ppk1 [WP_080240560_1].
- ATP + Phosphate → ADP + Diphosphate in the cytosol. Polyphosphate kinase, encoded by B5M14_RS04125 [WP_080237516_1].

Vitamin B6 metabolism
- O2 + Pyridoxine → Hydrogen peroxide + Pyridoxal in the cytosol. Pyridoxine oxidase (EC 1.4.3.5), encoded by pdxH [WP_080241204_1].

Pyridoxine Metabolism
- 2 Hydrogen peroxide + Pyridoxamine → 2 H2O + Ammonium + 0.5 O2 + Pyridoxal in the cytosol. Pyridoxal oxidase (EC 1.4.3.5), encoded by pdxH [WP_080241204_1].

Raffinose Metabolism
- H2O + Raffinose → D-Fructose + Melibiose in the cytosol. Raffinose hydrolyzing enzyme (EC 3.2.1.26), encoded by cobU [WP_080237966_1].

Alternate Carbon source
- H2O + Raffinose → D-Fructose + Melibiose in the periplasm. Raffinose hydrolase (EC 3.2.1.26), encoded by cobU [WP_080237966_1].

Pentose and glucuronate interconversions
- H+ [extracellular space] + Ribitol [extracellular space] → H+ [cytosol] + Ribitol [cytosol]. Ribitol transport in via proton symporter, no gene assigned.
- Nicotinamide adenine dinucleotide + Ribitol ⇌ H+ + Nicotinamide adenine dinucleotide - reduced + D-Ribulose in the cytosol. Ribitol dehydrogenase (EC 1.1.1.56), encoded by B5M14_RS18875 [WP_080240397_1].

Secondary transporters
- H+ [extracellular space] + D-Sorbitol [extracellular space] → H+ [cytosol] + D-Sorbitol [cytosol]. D sorbitol transport in via proton symport, no gene assigned.

Cofactor Metabolism
- Fe2+ + Sirohydrochlorin 2 → 2 H+ + Siroheme in the cytosol. SHCHF2, encoded by cobA [WP_080239976_1].

Cofactor and Prosthetic Group Metabolism
- Hydrogen peroxide + Reduced thioredoxin → 2 H2O + Oxidized thioredoxin in the cytosol. Hydrogen peroxide reductase (thioredoxin) (EC 1.11.1.16), encoded by (trxA [WP_080240716_1] and bcp [WP_080240825_1]) or (bcp [WP_080240825_1] and trxA [WP_080241410_1]).

Thiamine metabolism
- H2O + Thiamin → 4-Amino-5-hydroxymethyl-2-methylpyrimidine + 4-Methyl-5-(2-hydroxyethyl)-thiazole + H+ in the cytosol. Thiaminase (EC 3.5.99.2), encoded by tenA [WP_080238724_1].

Aminosugar metabolism
- H2O + UDP-N-acetyl-D-glucosamine → N-Acetyl-D-mannosamine + H+ + UDP in the cytosol. UDP-N-acetyl-D-glucosamine 2-epimerase (Hydrolysis) (EC 5.1.3.7), encoded by wecB [WP_080237089_1].